A KEGG organism pathway
Organism: Streptomyces griseoviridis (Prokaryotes > Bacteria > Actinomycetota > Streptomyces)
Projected from a reference pathway through KEGG orthologs, so not all of it need apply to this organism.

Reactions:
  O-1-Alk-1-enyl-2-acyl-sn-glycero-3-phosphoethanolamine => 1-Alkenyl-2-acylglycerol. O-1-Alk-1-enyl-2-acyl-sn-glycero-3-phosphoethanolamine + H2O <=> 1-Alkenyl-2-acylglycerol + Ethanolamine phosphate (R07381, EC 3.1.4.3). Catalysed by phospholipase C: ELQ87_02305, ELQ87_05645.
  Acylglycerone phosphate => O-Alkylglycerone phosphate. Acylglycerone phosphate + Long-chain alcohol <=> O-Alkylglycerone phosphate + Long-chain acid anion (R04311, EC 2.5.1.26). Catalysed by alkyldihydroxyacetonephosphate synthase: ELQ87_02170.

Compounds on the reference map, across all species:
sn-Glycero-3-phosphocholine; Plasmenylcholine; sn-Glycero-3-phosphoethanolamine; 2-Acetyl-1-alkyl-sn-glycero-3-phosphate; 1-Alkyl-sn-glycerol; 1-Alkyl-2-acylglycerol; Acylglycerone phosphate; 1-Alkenyl-2-acylglycerol; O-Alkylglycerone phosphate; 1-Alkyl-2-acetyl-sn-glycerol; 1-Alkyl-sn-glycero-3-phosphate; 1-Organyl-2-lyso-sn-glycero-3-phosphocholine; 1-O-Alkyl-2-acetyl-3-acyl-sn-glycerol; 1-Alkyl-2-acylglycerophosphoethanolamine; 1-(1-Alkenyl)-sn-glycero-3-phosphocholine; 2-Acetyl-1-alkyl-sn-glycero-3-phosphocholine; 1-(1-Alkenyl)-sn-glycero-3-phosphoethanolamine; O-1-Alk-1-enyl-2-acyl-sn-glycero-3-phosphoethanolamine; 1-Radyl-2-acyl-sn-glycero-3-phosphocholine; 2-Acyl-1-alkyl-sn-glycero-3-phosphate; 1-(1-Alkenyl)-sn-glycerol; 1-(1-Alkenyl)-sn-glycero-3-phosphate; 2-Acyl-1-(1-alkenyl)-sn-glycero-3-phosphate; Seminolipid; Galactosyl-1-alkyl-2-acylglycerol

The pathway described above: Ether lipid metabolism - Streptomyces griseoviridis
KEGG pathway sgd00565
Class: Metabolism > Lipid metabolism

Related pathways:
  Glycerophospholipid metabolism
